A KEGG organism pathway
Organism: Corynebacterium rhinophilum (Prokaryotes > Bacteria > Actinomycetota > Corynebacterium)
Genes are placed on KEGG's reference pathway by orthology. The organism may not use every step.
Only part of this genome's gene assignments is listed here.

[Reactions]
- D-Mannose 6-phosphate <=> D-Mannose 1-phosphate (R01818, EC 5.4.2.8). Catalysed by phosphomannomutase: QP973_001865, QP973_003235.
- D-Fructose 1,6-bisphosphate => D-Fructose 6-phosphate. D-Fructose 1,6-bisphosphate + H2O <=> D-Fructose 6-phosphate + Orthophosphate (R00762, EC 3.1.3.11). Catalysed by fructose-1,6-bisphosphatase II: glpX (QP973_004705).
- D-Fructose 1,6-bisphosphate <=> D-Glyceraldehyde 3-phosphate. D-Fructose 1,6-bisphosphate <=> Glycerone phosphate + D-Glyceraldehyde 3-phosphate (R01068, EC 4.1.2.13). Catalysed by fructose-bisphosphate aldolase, class II: fbaA (QP973_010925).
- D-Glyceraldehyde 3-phosphate <=> Glycerone phosphate (R01015, EC 5.3.1.1). Catalysed by triosephosphate isomerase (TIM): tpiA (QP973_006780).
- D-Fructose 1-phosphate <=> Glycerone phosphate + D-Glyceraldehyde (R02568, EC 4.1.2.13). Catalysed by fructose-bisphosphate aldolase, class II: fbaA.
- D-Mannose => D-Mannose 6-phosphate. Protein N(pi)-phospho-L-histidine + D-Mannose <=> Protein histidine + D-Mannose 6-phosphate (R02630, EC 2.7.1.191). Catalysed by mannose PTS system EIIBCA component: QP973_003090.

The pathway described above: Fructose and mannose metabolism - Corynebacterium rhinophilum
KEGG pathway crhn00051
Class: Metabolism > Carbohydrate metabolism

[Modules complete in this genome]
- GDP-Man biosynthesis, Fru-6P => GDP-Man (M01000)
